Aromatic Compounds Degradation, B Ketoadipate pathway in Scytonema tolypothrichoides VB 61278
Subsystem of EMBL GEMs Scytonema tolypothrichoides VB 61278, a genome-scale metabolic model of Scytonema tolypothrichoides VB 61278. It holds 6 reactions and 2 genes.
The model file names no subsystems; reactions are grouped by the subsystem or pathway that their identifiers have in BiGG, VMH, KEGG or MetaCyc, so a group may be only a fragment of its pathway.

1. 4 hydroxybenzoate NADPHoxygen oxidoreductase  3 hydroxylating, EC 1.14.13.33
   4-Hydroxybenzoate + H+ + NADPH + O2 → H2O + NADP+ + 3,4-Dihydroxybenzoate  (cytosol)

2. Protocatechuate 3 4 dioxygenase, EC 1.13.11.3
   O2 + 3,4-Dihydroxybenzoate → 2 H+ + Cis,cis-Butadiene-1,2,4-tricarboxylate  (cytosol)

3. MUCCY kt, EC 5.5.1.2
   H+ + Cis,cis-Butadiene-1,2,4-tricarboxylate → 4-Carboxymuconolactone  (cytosol)

4. 4CMLCL kt, EC 4.1.1.44
   H+ + 4-Carboxymuconolactone → CO2 + 5-Oxo-4,5-dihydrofuran-2-acetate  (cytosol)
   Genes: WP_083554152.1

5. 3-oxoadipate enol-lactone hydrolase, EC 3.1.1.24
   H2O + 5-Oxo-4,5-dihydrofuran-2-acetate → H+ + 3-Oxoadipate  (cytosol)
   Genes: WP_048866474.1

6. 3-oxoadipate CoA-transferase, EC 2.8.3.6
   Succinyl-CoA + 3-Oxoadipate → 3-Oxoadipyl-CoA + Succinate  (cytosol)